GMP biosynthesis in Chryseobacterium taichungense

Class: Purine metabolism. Proteins placed by automatic annotation (unreviewed entries).

Sub-pathway: GMP from XMP (L-Gln route)
Step 1 of 1: GMP synthase (glutamine-hydrolyzing) (EC 6.3.5.2). Genes: guaA (SAMN05421856_10271, A0A1H7WY67)
  XMP + L-glutamine + ATP + H2O = GMP + L-glutamate + AMP + diphosphate + 2 H(+) [RHEA:11680]
